Organism: Chenopodium quinoa
Source: MapMan bin assignment (MapMan store resource 546)

Genes assigned to this bin (2):
- aur62016205-ra
- aur62039283-ra

MapMan bin: Cytoskeleton organisation > microfilament network > actin polymerisation > Arp2/3 actin polymerization initiation complex > component ArpC4
Identifier: 20.2.2.1.6
Parent bin: Cytoskeleton organisation > microfilament network > actin polymerisation > Arp2/3 actin polymerization initiation complex
